Breast cancer - Myotis lucifugus (little brown bat)
KEGG pathway mlf05224
Organism: Myotis lucifugus (little brown bat) (Eukaryotes > Animals > Mammals > Chiroptera)
Genes are placed on KEGG's reference pathway by orthology. The organism may not use every step.
Class: Human Diseases > Cancer: specific types

Breast cancer is the leading cause of cancer death among women worldwide. The vast majority of breast cancers are carcinomas that originate from cells lining the milk-forming ducts of the mammary gland. The molecular subtypes of breast cancer, which are based on the presence or absence of hormone receptors (estrogen and progesterone subtypes) and human epidermal growth factor receptor-2 (HER2), include: hormone receptor positive and HER2 negative (luminal A subtype), hormone receptor positive and HER2 positive (luminal B subtype), hormone receptor negative and HER2 positive (HER2 positive), and hormone receptor negative and HER2 negative (basal-like or triple-negative breast cancers (TNBCs)). Hormone receptor positive breast cancers are largely driven by the estrogen/ER pathway. In HER2 positive breast tumours, HER2 activates the PI3K/AKT and the RAS/RAF/MAPK pathways, and stimulate cell growth, survival and differentiation. In patients suffering from TNBC, the deregulation of various signalling pathways (Notch and Wnt/beta-catenin), EGFR protein have been confirmed. In the case of breast cancer only 8% of all cancers are hereditary, a phenomenon linked to genetic changes in BRCA1 or BRCA2. Somatic mutations in only three genes (TP53, PIK3CA and GATA3) occurred at >10% incidence across all breast cancers.

Interactions and regulation (reference wiring, genes placed by orthology)
  Estradiol-17beta binds the complex of NCOA1/NCOA3 + FOS/JUN/SP1 + ESR1/ESR2.
  ESR1/ESR2 induces expression of CCND1 and MYC.
  Estradiol-17beta binds ESR1/ESR2.
  Estradiol-17beta binds the complex of NCOA1/NCOA3 + ESR1/ESR2.
  Progesterone binds NCOA1/NCOA3.
  FGF1 group (FGF1, FGF2, FGF16, FGF10, FGF6, FGF5, FGF20, FGF9, FGF4, FGF7, FGF22, FGF8, FGF3, FGF18, FGF17, FGF19, FGF21, FGF23, 102439118 [FGF21]) activates FGFR1.
  FGFR1 activates SHC1/SHC3/SHC4 and PIK3CD group (PIK3CD, PIK3CB, PIK3CA, PIK3R1, PIK3R2, PIK3R3, 102441522 [PIK3R1_2_3], 102419324 [PIK3R1_2_3]).
  SHC1/SHC3/SHC4 activates GRB2.
  GRB2 activates SOS1/SOS2.
  SOS1/SOS2 activates KRAS/NRAS.
  KRAS/NRAS activates ARAF/BRAF/RAF1.
  ARAF/BRAF/RAF1 activates MAP2K1/MAP2K2 by phosphorylation.
  MAP2K1/MAP2K2 activates MAPK1/MAPK3 by phosphorylation.
  PIK3CD group activates Phosphatidylinositol-3,4,5-trisphosphate.
  Phosphatidylinositol-3,4,5-trisphosphate activates AKT2/AKT3.
  AKT2/AKT3 indirectly activates MTOR.
  MTOR activates RPS6KB2/RPS6KB1.
  ERBB2 activates SHC1/SHC3/SHC4 and PIK3CD group.
  PTEN inhibits Phosphatidylinositol-3,4,5-trisphosphate by dephosphorylation.
  IGF1 activates IGF1R.
  IGF1R activates SHC1/SHC3/SHC4 and PIK3CD group.
  EGF activates EGFR.
  EGFR activates SHC1/SHC3/SHC4 and PIK3CD group.
  TP53 has lost its interaction with CDKN1A, GADD45B/GADD45A/GADD45G, BAX, BAK1, DDB2 and POLK.
  The complex of CDK4/CDK6 + CCND1 phosphorylates RB1.
  RB1 dissociates from E2F1/E2F2/E2F3.
  JAG1 activates NOTCH1/NOTCH2/NOTCH3.
  NOTCH1/NOTCH2/NOTCH3 induces expression of ERBB2, HES1, HEY1/HEY2/HEYL and FLT4.
  HES1 induces expression of CCND1, CDKN1A, MYC, NFKB2 and ERBB2.
  HEY1/HEY2/HEYL induces expression of CCND1, CDKN1A, MYC, NFKB2 and ERBB2.
  KIT activates SHC1/SHC3/SHC4 and PIK3CD group.
  DLL1/DLL3/DLL4 activates NOTCH1/NOTCH2/NOTCH3.
  WNT2 group (WNT2, WNT2B, WNT3, WNT5A, WNT5B, WNT6, WNT7A, WNT8A, WNT8B, WNT9A, WNT9B, WNT10A, WNT10B, WNT11, WNT16, WNT1) activates the complex of LRP6/LRP5 + FZD1 group (FZD1, FZD7, FZD3, FZD4, FZD5, FZD8, FZD6, FZD9).
  FZD1 group activates DVL2/DVL3.
  DVL2/DVL3 inhibits GSK3B.
  GSK3B inhibits CTNNB1 by phosphorylation.
  GSK3B binds AXIN1/AXIN2.
  AXIN1/AXIN2 binds APC/APC2.
  CTNNB1 binds CSNK1A1.
  CTNNB1 activates TCF7 group (TCF7, TCF7L1, TCF7L2, LEF1).
  TCF7 group induces expression of MYC and CCND1.
  102425438 [FRAT1] binds DVL2/DVL3.

Genes
  ESR1 (102440234): estrogen receptor [K08550]
  ESR2 (102427484): estrogen receptor beta isoform X1 [K08551]
  NCOA1 (102443319): nuclear receptor coactivator 1 isoform X1 [K09101; EC 2.3.1.48]
  NCOA3 (102432954): nuclear receptor coactivator 3 isoform X1 [K11256; EC 2.3.1.48]
  FOS (102417433): proto-oncogene c-Fos [K04379]
  JUN (102437415): LOW QUALITY PROTEIN: transcription factor AP-1 [K04448]
  SP1 (102419937): transcription factor Sp1 [K04684]
  CCND1 (102441858): G1/S-specific cyclin-D1 isoform X1 [K04503]
  MYC (102426511): myc proto-oncogene protein [K04377]
  WNT1 (102433775): proto-oncogene Wnt-1 [K03209]
  TNFSF11 (102427077): tumor necrosis factor ligand superfamily member 11 [K05473]
  ERBB2 (102427788): receptor tyrosine-protein kinase erbB-2 [K05083; EC 2.7.10.1]
  FGF1 (102431344): fibroblast growth factor 1 [K18496]
  FGF2 (111825710): fibroblast growth factor 2 [K18497]
  FGF16 (102420818): fibroblast growth factor 16 [K04358]
  FGF10 (102438838): fibroblast growth factor 10 [K04358]
  FGF6 (102421786): fibroblast growth factor 6 [K04358]
  FGF5 (102422136): fibroblast growth factor 5 isoform X1 [K04358]
  FGF20 (102432454): fibroblast growth factor 20 [K04358]
  FGF9 (102442835): fibroblast growth factor 9 [K04358]
  FGF4 (102426314): fibroblast growth factor 4 [K04358]
  FGF7 (102428863): fibroblast growth factor 7 [K04358]
  FGF22 (102428528): fibroblast growth factor 22 isoform X1 [K04358]
  FGF8 (102429928): LOW QUALITY PROTEIN: fibroblast growth factor 8 [K04358]
  FGF3 (102426634): fibroblast growth factor 3 [K04358]
  FGF18 (102440432): fibroblast growth factor 18 [K04358]
  FGF17 (102426451): fibroblast growth factor 17 isoform X1 [K04358]
  FGF19 (102426004): fibroblast growth factor 19 [K22603]
  FGF21 (102432520): fibroblast growth factor 21 [K22429]
  102439118: fibroblast growth factor 21 [K22429]
  FGF23 (102432233): LOW QUALITY PROTEIN: fibroblast growth factor 23 [K22428]
  FGFR1 (102423450): fibroblast growth factor receptor 1 isoform X1 [K04362; EC 2.7.10.1]
  IGF1 (102424041): insulin-like growth factor I isoform X1 [K05459]
  IGF1R (102430595): LOW QUALITY PROTEIN: insulin-like growth factor 1 receptor [K05087; EC 2.7.10.1]
  EGF (102424256): pro-epidermal growth factor [K04357]
  EGFR (102435209): epidermal growth factor receptor [K04361; EC 2.7.10.1]
  KIT (102442787): mast/stem cell growth factor receptor Kit isoform X2 [K05091; EC 2.7.10.1]
  SHC1 (102430334): SHC-transforming protein 1 isoform X2 [K06279]
  SHC3 (102435382): LOW QUALITY PROTEIN: SHC-transforming protein 3 [K17448]
  SHC4 (102431548): LOW QUALITY PROTEIN: SHC-transforming protein 4 [K17449]
  GRB2 (102421027): growth factor receptor-bound protein 2 isoform X1 [K04364]
  SOS1 (102442926): son of sevenless homolog 1 [K03099]
  SOS2 (102437531): son of sevenless homolog 2 isoform X1 [K03099]
  KRAS (102431999): GTPase KRas isoform X1 [K07827]
  NRAS (102430744): GTPase NRas [K07828]
  ARAF (102420799): serine/threonine-protein kinase A-Raf [K08845; EC 2.7.11.1]
  BRAF (102435241): LOW QUALITY PROTEIN: serine/threonine-protein kinase B-raf [K04365; EC 2.7.11.1]
  RAF1 (102434453): RAF proto-oncogene serine/threonine-protein kinase isoform X1 [K04366; EC 2.7.11.1]
  MAP2K1 (102417411): dual specificity mitogen-activated protein kinase kinase 1 isoform X2 [K04368; EC 2.7.12.2]
  MAP2K2 (102423748): dual specificity mitogen-activated protein kinase kinase 2 [K04369; EC 2.7.12.2]
  MAPK1 (102417755): mitogen-activated protein kinase 1 [K04371; EC 2.7.11.24]
  MAPK3 (102422236): mitogen-activated protein kinase 3 [K04371; EC 2.7.11.24]
  PIK3CD (102422649): LOW QUALITY PROTEIN: phosphatidylinositol 4,5-bisphosphate 3-kinase catalytic subunit delta isoform [K00922; EC 2.7.1.153]
  PIK3CB (102441064): phosphatidylinositol 4,5-bisphosphate 3-kinase catalytic subunit beta isoform isoform X1 [K00922; EC 2.7.1.153]
  PIK3CA (102433534): phosphatidylinositol 4,5-bisphosphate 3-kinase catalytic subunit alpha isoform isoform X1 [K00922; EC 2.7.1.153]
  PIK3R1 (102427890): phosphatidylinositol 3-kinase regulatory subunit alpha isoform X2 [K02649]
  102441522: LOW QUALITY PROTEIN: phosphatidylinositol 3-kinase regulatory subunit beta-like [K02649]
  PIK3R2 (102429230): phosphatidylinositol 3-kinase regulatory subunit beta [K02649]
  PIK3R3 (102426106): phosphatidylinositol 3-kinase regulatory subunit gamma [K02649]
  102419324: LOW QUALITY PROTEIN: phosphatidylinositol 3-kinase regulatory subunit beta-like [K02649]
  PTEN (102428304): phosphatidylinositol 3,4,5-trisphosphate 3-phosphatase and dual-specificity protein phosphatase PTEN isoform X1 [K01110; EC 3.1.3.16, 3.1.3.48, 3.1.3.67]
  AKT2 (102443221): RAC-beta serine/threonine-protein kinase [K04456; EC 2.7.11.1]
  AKT3 (102439923): RAC-gamma serine/threonine-protein kinase isoform X1 [K04456; EC 2.7.11.1]
  MTOR (102434974): LOW QUALITY PROTEIN: serine/threonine-protein kinase mTOR [K07203; EC 2.7.11.1]
  RPS6KB2 (102429245): ribosomal protein S6 kinase beta-2 isoform X2 [K04688; EC 2.7.11.1]
  RPS6KB1 (102433676): ribosomal protein S6 kinase beta-1 isoform X1 [K04688; EC 2.7.11.1]
  JAG1 (102418962): protein jagged-1 isoform X1 [K06052]
  DLL1 (102418841): LOW QUALITY PROTEIN: delta-like protein 1 [K06051]
  DLL3 (102440726): LOW QUALITY PROTEIN: delta-like protein 3 [K06051]
  DLL4 (102438421): delta-like protein 4 [K06051]
  NOTCH1 (106695521): LOW QUALITY PROTEIN: neurogenic locus notch homolog protein 1 [K02599]
  NOTCH2 (102430236): LOW QUALITY PROTEIN: neurogenic locus notch homolog protein 2 [K20994]
  NOTCH3 (102424223): LOW QUALITY PROTEIN: neurogenic locus notch homolog protein 3 [K20995]
  HES1 (102417036): LOW QUALITY PROTEIN: transcription factor HES-1 [K06054]
  HEY1 (102440048): hairy/enhancer-of-split related with YRPW motif protein 1 [K09091]
  HEY2 (102434913): hairy/enhancer-of-split related with YRPW motif protein 2 [K09091]
  HEYL (102438851): hairy/enhancer-of-split related with YRPW motif-like protein [K09091]
  FLT4 (102430005): vascular endothelial growth factor receptor 3 [K05097; EC 2.7.10.1]
  CDKN1A (102439094): cyclin-dependent kinase inhibitor 1 isoform X2 [K06625]
  NFKB2 (102426307): nuclear factor NF-kappa-B p100 subunit [K04469]
  WNT2 (102417121): protein Wnt-2 [K00182]
  WNT2B (102440610): LOW QUALITY PROTEIN: protein Wnt-2b [K00182]
  WNT3 (102429304): proto-oncogene Wnt-3 [K00312]
  WNT5A (102422483): protein Wnt-5a [K00444]
  WNT5B (102436468): protein Wnt-5b [K00444]
  WNT6 (102420490): protein Wnt-6 [K00445]
  WNT7A (102440256): protein Wnt-7a [K00572]
  WNT8A (102417803): protein Wnt-8a isoform X1 [K00714]
  WNT8B (102427177): protein Wnt-8b [K00714]
  WNT9A (102427165): protein Wnt-9a [K01064]
  WNT9B (102417616): protein Wnt-9b [K01064]
  WNT10A (102425605): protein Wnt-10a isoform X1 [K01357]
  WNT10B (102436360): protein Wnt-10b [K01357]
  WNT11 (102429600): protein Wnt-11 isoform X1 [K01384]
  WNT16 (102440107): LOW QUALITY PROTEIN: protein Wnt-16 [K01558]
  FZD1 (102438581): frizzled-1 [K02432]
  FZD7 (102433622): frizzled-7 [K02432]
  FZD3 (102437539): frizzled-3 isoform X1 [K02329]
  FZD4 (102432960): frizzled-4 isoform X1 [K02354]
  FZD5 (102429852): LOW QUALITY PROTEIN: frizzled-5 [K02375]
  FZD8 (102420951): LOW QUALITY PROTEIN: frizzled-8 [K02375]
  FZD6 (102442257): frizzled-6 [K02376]
  FZD9 (102435819): LOW QUALITY PROTEIN: frizzled-9 [K02842]
  LRP6 (102427391): low-density lipoprotein receptor-related protein 6 isoform X1 [K03068]
  LRP5 (102423336): LOW QUALITY PROTEIN: low-density lipoprotein receptor-related protein 5 [K03068]
  DVL2 (102424701): segment polarity protein dishevelled homolog DVL-2 [K02353]
  DVL3 (102419260): segment polarity protein dishevelled homolog DVL-3 [K02353]
  102425438: proto-oncogene FRAT1 [K03069]
  GSK3B (102428794): glycogen synthase kinase-3 beta isoform X13 [K03083; EC 2.7.11.26]
  AXIN1 (102421524): axin-1 isoform X1 [K02157]
  AXIN2 (102432404): axin-2 [K04385]
  APC (102438347): adenomatous polyposis coli protein isoform X2 [K02085]
  APC2 (102420488): adenomatous polyposis coli protein 2 isoform X1 [K02085]
  CTNNB1 (102441147): catenin beta-1 isoform X1 [K02105]
  CSNK1A1 (102433998): casein kinase I isoform X4 [K08957; EC 2.7.11.1]
  TCF7 (102433022): transcription factor 7 isoform X4 [K02620]
  TCF7L1 (102417756): transcription factor 7-like 1 [K04490]
  TCF7L2 (102428683): transcription factor 7-like 2 isoform X5 [K04491]
  LEF1 (102439262): lymphoid enhancer-binding factor 1 isoform X3 [K04492]
  TP53 (102431418): cellular tumor antigen p53 isoform X2 [K04451]
  GADD45B (102428736): growth arrest and DNA damage-inducible protein GADD45 beta [K04402]
  GADD45A (102427327): growth arrest and DNA damage-inducible protein GADD45 alpha isoform X1 [K04402]
  GADD45G (102429644): growth arrest and DNA damage-inducible protein GADD45 gamma [K04402]
  BAX (102417074): apoptosis regulator BAX [K02159]
  BAK1 (102437326): LOW QUALITY PROTEIN: bcl-2 homologous antagonist/killer [K14021]
  DDB2 (102422583): DNA damage-binding protein 2 [K10140]
  POLK (102435990): DNA polymerase kappa isoform X1 [K03511; EC 2.7.7.7]
  CDK4 (102431798): cyclin-dependent kinase 4 [K02089; EC 2.7.11.22]
  CDK6 (102430068): cyclin-dependent kinase 6 isoform X1 [K02091; EC 2.7.11.22]
  RB1 (102436007): LOW QUALITY PROTEIN: retinoblastoma-associated protein [K06618]
  E2F1 (102421766): LOW QUALITY PROTEIN: transcription factor E2F1 [K17454]
  E2F2 (102418995): transcription factor E2F2 [K09389]
  E2F3 (102422093): transcription factor E2F3 isoform X1 [K06620]
  BRCA1 (102434930): breast cancer type 1 susceptibility protein isoform X1 [K10605; EC 2.3.2.27]
  BRCA2 (102430585): breast cancer type 2 susceptibility protein isoform X1 [K08775]

Compounds on the reference map, across all species
Progesterone; Estradiol-17beta; Phosphatidylinositol-3,4,5-trisphosphate

Related pathways
  Homologous recombination; MAPK signaling pathway; Cell cycle; p53 signaling pathway; PI3K-Akt signaling pathway; Wnt signaling pathway; Notch signaling pathway; Estrogen signaling pathway
